Vesicle trafficking > post-Golgi trafficking > vesicle tethering > RAB5-RAB7-dependent pathway > RAB5 plant-specific effector (PUF2)
Cucumis sativus L., MapMan bin assignment (PLAZA 5.0)

Identifier: 22.3.4.5.4
Parent bin: Vesicle trafficking > post-Golgi trafficking > vesicle tethering > RAB5-RAB7-dependent pathway

Genes assigned to this bin (1):
- CsaV3_5G014120
